# Neutrophil extracellular trap formation - Alexandromys fortis (reed vole)
KEGG pathway mfot04613
Organism: Alexandromys fortis (reed vole) (Eukaryotes > Animals > Mammals > Rodents)
Projected from a reference pathway through KEGG orthologs, so not all of it need apply to this organism.
Class: Organismal Systems > Immune system

Interactions and regulation (reference wiring, genes placed by orthology):
  Key: -> activation, -| inhibition, => induced expression, =| repressed expression, --- binding, -+- dissociation, ..> indirect effect, -/- lost interaction, ... state change.
  126511150 [FCGR3] -> Syk
  Syk -> Map3k7
  Map3k7 -> Map2k1/Map2k2 (phosphorylation)
  Map2k1/Map2k2 -> Mapk1/Mapk3 (phosphorylation)
  Mapk1/Mapk3 -> the complex of 126496058 [CYBB] + Cyba + Ncf1 + Ncf2 + Rac1/Rac2 + Ncf4 (indirect effect)
  the complex of 126496058 [CYBB] + Cyba + Ncf1 + Ncf2 + Rac1/Rac2 + Ncf4 -> Hydrogen peroxide/Superoxide
  Hydrogen peroxide/Superoxide -> 126489243 [ELANE] (indirect effect)
  126489243 [ELANE] ... 126489243 [ELANE]
  Raf1 -> Map2k1/Map2k2 (phosphorylation)
  Tlr7/Tlr8 -> the complex of 126496058 [CYBB] + Cyba + Ncf1 + Ncf2 + Rac1/Rac2 + Ncf4 (indirect effect)
  12-O-Tetradecanoylphorbol 13-acetate -> Prkca/Prkcb/Prkcg (indirect effect)
  Prkca/Prkcb/Prkcg -> Atg7
  Prkca/Prkcb/Prkcg -> the complex of 126496058 [CYBB] + Cyba + Ncf1 + Ncf2 + Rac1/Rac2 + Ncf4 (indirect effect)
  Src -> Fcgr1a; Fcgr2a/126496491 [FCGR2A]/126496539 [FCGR2A]; Itgam/Itgb2/126513667 [ITGB2]; Itgal/Itgb2/126513667 [ITGB2]; 126493256 [CLEC7A]; Itgam; C5ar1
  Fcgr2a/126496491 [FCGR2A]/126496539 [FCGR2A] --- Syk
  Syk -> Plcb1 group (Plcb1, Plcb4, Plcb2, Plcb3, Plcg1, Plcg2); Pik3ca group (Pik3ca, Pik3cb, Pik3cd, Pik3r2, Pik3r3, Pik3r1)
  Syk -> Mapk1/Mapk3 (indirect effect)
  Plcb1 group -> Diacylglycerol; D-myo-Inositol 1,4,5-trisphosphate
  Diacylglycerol -> Prkca/Prkcb/Prkcg
  Pik3ca group -> Phosphatidylinositol-3,4,5-trisphosphate
  Phosphatidylinositol-3,4,5-trisphosphate -> Akt2/Akt3/Akt1; Nfkb1/Rela
  Akt2/Akt3/Akt1 -> Mtor (indirect effect)
  Mtor -> Atg7 (indirect effect)
  126493256 [CLEC7A] --- Syk
  Itgal/Itgb2/126513667 [ITGB2] --- Syk
  Itgam/Itgb2/126513667 [ITGB2] --- Syk
  C5ar1 --- Syk
  C5ar1 -> Calcium cation (indirect effect)
  Calcium cation -> Padi4 (indirect effect)
  Padi4 ... Padi4
  Itgam --- Syk
  Itgam -> Calcium cation (indirect effect)
  Vdac1 group (Vdac1, Vdac2, Vdac3, Slc25a5, Slc25a31, Slc25a4, Ppif, 126509080 [VDAC2], 126498665 [SLC25A4S]) -> Hydrogen peroxide/Superoxide (indirect effect)
  Mpo ... Mpo
  beta-D-Glucan -> Itgam/Itgb2/126513667 [ITGB2]; Itgal/Itgb2/126513667 [ITGB2]
  beta-D-Glucan -> 126493256 [CLEC7A]
  Mannan -> Itgam/Itgb2/126513667 [ITGB2]; Itgal/Itgb2/126513667 [ITGB2]
  Formylmethionyl-leucyl-phenylalanine methyl ester -> Fpr1
  Fpr1 -> Plcb1 group; Pik3ca group (indirect effect)
  C3 -> Itgam
  126513419 [C5] -> C5ar1
  Lipopolysaccharide -> Tlr2; Tlr4
  Tlr4 -> Mapk12 group (Mapk12, Mapk11, Mapk13, Mapk14) (indirect effect)
  Tlr2 -> Mapk1/Mapk3 (indirect effect)
  the complex of Itga2b + Itgb3 --- Fga/Fgb/Fgg
  Fga/Fgb/Fgg --- Itgam/Itgb2/126513667 [ITGB2]
  Vwf --- Itgam/Itgb2/126513667 [ITGB2]
  Selp -> Selplg

Genes:
  Pik3ca (126499173): phosphatidylinositol 4,5-bisphosphate 3-kinase catalytic subunit alpha isoform [K00922; EC 2.7.1.153]
  Pik3cb (126499912): phosphatidylinositol 4,5-bisphosphate 3-kinase catalytic subunit beta isoform isoform X1 [K00922; EC 2.7.1.153]
  Pik3cd (126508229): phosphatidylinositol 4,5-bisphosphate 3-kinase catalytic subunit delta isoform isoform X1 [K00922; EC 2.7.1.153]
  Plcg1 (126506998): 1-phosphatidylinositol 4,5-bisphosphate phosphodiesterase gamma-1 isoform X1 [K01116; EC 3.1.4.11]
  126492602: cathepsin G-like [K01319; EC 3.4.21.20]
  126489243: neutrophil elastase isoform X1 [K01327; EC 3.4.21.37]
  126491723: caspase-1-like isoform X1 [K01370; EC 3.4.22.36]
  Nfkb1 (126502367): nuclear factor NF-kappa-B p105 subunit [K02580]
  Pik3r2 (126491758): phosphatidylinositol 3-kinase regulatory subunit beta [K02649]
  Pik3r3 (126494148): phosphatidylinositol 3-kinase regulatory subunit gamma [K02649]
  Pik3r1 (126512534): phosphatidylinositol 3-kinase regulatory subunit alpha isoform X1 [K02649]
  Prkca (126514970): protein kinase C alpha type [K02677; EC 2.7.11.13]
  Vwf (126514861): von Willebrand factor [K03900]
  Fga (126511572): fibrinogen alpha chain [K03903]
  Fgb (126511581): fibrinogen beta chain [K03904]
  Fgg (126511584): fibrinogen gamma chain [K03905]
  C3 (126490398): complement C3 isoform X1 [K03990]
  126513419: complement C5 [K03994]
  C5ar1 (126493341): C5a anaphylatoxin chemotactic receptor 1 [K04010]
  Fpr1 (126487397): formyl peptide receptor 1 [K04172]
  Raf1 (126505550): RAF proto-oncogene serine/threonine-protein kinase isoform X1 [K04366; EC 2.7.11.1]
  Map2k1 (126507499): dual specificity mitogen-activated protein kinase kinase 1 isoform X1 [K04368; EC 2.7.12.2]
  Map2k2 (126489299): dual specificity mitogen-activated protein kinase kinase 2 isoform X1 [K04369; EC 2.7.12.2]
  Mapk1 (126489023): mitogen-activated protein kinase 1 [K04371; EC 2.7.11.24]
  Mapk3 (126515955): mitogen-activated protein kinase 3 [K04371; EC 2.7.11.24]
  Rac1 (126489822): ras-related C3 botulinum toxin substrate 1 isoform X1 [K04392]
  Map3k7 (126503643): mitogen-activated protein kinase kinase kinase 7 isoform X1 [K04427; EC 2.7.11.25]
  Mapk12 (126492719): mitogen-activated protein kinase 12 isoform X1 [K04441; EC 2.7.11.24]
  Mapk11 (126492755): mitogen-activated protein kinase 11 isoform X1 [K04441; EC 2.7.11.24]
  Mapk13 (126501977): mitogen-activated protein kinase 13 isoform X1 [K04441; EC 2.7.11.24]
  Mapk14 (126502008): mitogen-activated protein kinase 14 isoform X1 [K04441; EC 2.7.11.24]
  Akt2 (126492538): RAC-beta serine/threonine-protein kinase [K04456; EC 2.7.11.1]
  Akt3 (126502126): RAC-gamma serine/threonine-protein kinase isoform X1 [K04456; EC 2.7.11.1]
  Akt1 (126509082): RAC-alpha serine/threonine-protein kinase [K04456; EC 2.7.11.1]
  Rela (126498562): transcription factor p65 isoform X1 [K04735]
  Tlr7 (126487960): toll-like receptor 7 [K05404]
  Actg1 (126500538): actin, cytoplasmic 2 [K05692]
  126505916: LOW QUALITY PROTEIN: actin-like [K05692]
  Actb (126514350): actin, cytoplasmic 1 [K05692]
  Src (126507045): proto-oncogene tyrosine-protein kinase Src [K05704; EC 2.7.10.2]
  Itgal (126515909): integrin alpha-L [K05718]
  Syk (126502853): tyrosine-protein kinase SYK isoform X1 [K05855; EC 2.7.10.2]
  Plcb1 (126494829): 1-phosphatidylinositol 4,5-bisphosphate phosphodiesterase beta-1 isoform X1 [K05858; EC 3.1.4.11]
  Plcb4 (126496688): 1-phosphatidylinositol 4,5-bisphosphate phosphodiesterase beta-4 isoform X1 [K05858; EC 3.1.4.11]
  Plcb2 (126496753): 1-phosphatidylinositol 4,5-bisphosphate phosphodiesterase beta-2 isoform X1 [K05858; EC 3.1.4.11]
  Plcb3 (126498359): 1-phosphatidylinositol 4,5-bisphosphate phosphodiesterase beta-3 [K05858; EC 3.1.4.11]
  Plcg2 (126502936): 1-phosphatidylinositol 4,5-bisphosphate phosphodiesterase gamma-2 [K05859; EC 3.1.4.11]
  Vdac1 (126510981): voltage-dependent anion channel protein 1 [K05862]
  Slc25a5 (126488451): solute carrier family 25 (mitochondrial adenine nucleotide translocator), member 4/5/6/31 [K05863]
  126498665: solute carrier family 25 (mitochondrial adenine nucleotide translocator), member 4/5/6/31 [K05863]
  Slc25a31 (126499302): solute carrier family 25 (mitochondrial adenine nucleotide translocator), member 4/5/6/31 [K05863]
  Slc25a4 (126504837): solute carrier family 25 (mitochondrial adenine nucleotide translocator), member 4/5/6/31 [K05863]
  Hdac2 (126499016): histone deacetylase 2 [K06067; EC 3.5.1.98]
  Hdac1 (126507378): histone deacetylase 1 isoform X1 [K06067; EC 3.5.1.98]
  126513557: histone deacetylase 1-like [K06067; EC 3.5.1.98]
  Gp1ba (126514051): platelet glycoprotein Ib alpha chain [K06261]
  Itgam (126515976): integrin alpha-M isoform X1 [K06461]
  126511150: low affinity immunoglobulin gamma Fc region receptor III-A-like [K06463]
  Itgb2 (126502148): integrin beta-2 [K06464]
  126513667: integrin beta-2-like protein [K06464]
  126496491: low affinity immunoglobulin gamma Fc region receptor III-like [K06472]
  126496539: low affinity immunoglobulin gamma Fc region receptor III-like [K06472]
  Fcgr2a (126511151): low affinity immunoglobulin gamma Fc region receptor II-a [K06472]
  Itga2b (126510551): integrin alpha 2B [K06476]
  Itgb3 (126487550): integrin beta-3 isoform X1 [K06493]
  Selp (126511335): selectin, platelet [K06496]
  Fcgr1a (126490040): high affinity immunoglobulin gamma Fc receptor I isoform X1 [K06498]
  Selplg (126488011): selectin P ligand [K06544]
  Mtor (126508140): serine/threonine-protein kinase mTOR [K07203; EC 2.7.11.1]
  Rac2 (126515814): Ras-related C3 botulinum toxin substrate 2 [K07860]
  Cyba (126515561): cytochrome b-245 light chain [K08009]
  Ncf2 (126497365): neutrophil cytosol factor 2 [K08010]
  Ncf1 (126516028): neutrophil cytosol factor 1 [K08011]
  Ncf4 (126515818): neutrophil cytosol factor 4 [K08012]
  Atg7 (126505424): ubiquitin-like modifier-activating enzyme ATG7 isoform X1 [K08337]
  Ppif (126499040): peptidyl-prolyl cis-trans isomerase F, mitochondrial [K09565; EC 5.2.1.8]
  Aqp9 (126491298): aquaporin-9 [K09877]
  126493256: C-type lectin domain family 7 member A isoform X1 [K10074]
  Tlr2 (126511616): toll-like receptor 2 [K10159]
  Tlr4 (126507954): toll-like receptor 4 [K10160]
  Tlr8 (126487954): toll-like receptor 8 [K10170]
  Mpo (126510373): myeloperoxidase [K10789; EC 1.11.2.2]
  Macroh2a2 (126501503): core histone macro-H2A.2 [K11251]
  126501797: histone H2A type 1-E [K11251]
  126501798: histone H2A type 1-E [K11251]
  H2ax (126510002): histone H2AX [K11251]
  126490037: histone H2B type 2-F [K11252]
  126496288: histone H2B type 1-K-like [K11252]
  126501809: histone H2B type 1-C/E/F/G/I [K11252]
  126501816: histone H2B type 1-H [K11252]
  126514691: H2B.U histone 2 [K11252]
  126490035: histone H3 [K11253]
  126494315: histone H3.3A-like [K11253]
  126501791: histone H3.1 [K11253]
  126512808: histone H3.3A-like [K11253]
  126489988: histone H4 [K11254]
  H4c16 (126497285): histone H4 [K11254]
  126501827: histone H4 [K11254]
  126501828: histone H4 [K11254]
  126501830: histone H4 [K11254]
  126501832: histone H4 [K11254]
  Hat1 (126488651): histone acetyltransferase type B catalytic subunit isoform X1 [K11303; EC 2.3.1.48]
  Hdac3 (126491941): histone deacetylase 3 [K11404; EC 3.5.1.98]
  Hdac8 (126493108): histone deacetylase 8 isoform X1 [K11405; EC 3.5.1.98]
  Hdac5 (126510112): histone deacetylase 5 isoform X1 [K11406; EC 3.5.1.98]
  Hdac4 (126514257): histone deacetylase 4 isoform X1 [K11406; EC 3.5.1.98]
  Hdac6 (126512866): histone deacetylase 6 isoform X1 [K11407; EC 3.5.1.98]
  Hdac7 (126492238): histone deacetylase 7 isoform X1 [K11408; EC 3.5.1.98]
  Hdac9 (126511527): histone deacetylase 9 isoform X1 [K11409; EC 3.5.1.98]
  Hdac11 (126512514): histone deacetylase 11 [K11418; EC 3.5.1.98]
  Camp (126499966): cathelicidin antimicrobial peptide [K13916]
  Vdac2 (126491346): voltage-dependent anion channel protein 2 [K15040]
  126509080: voltage-dependent anion channel protein 2 [K15040]
  Vdac3 (126504450): voltage-dependent anion channel protein 3 [K15041]
  Hdac10 (126492692): polyamine deacetylase HDAC10 isoform X1 [K18671; EC 3.5.1.98]
  Prkcb (126502354): protein kinase C beta type isoform X1 [K19662; EC 2.7.11.13]
  Prkcg (126493096): protein kinase C gamma type [K19663; EC 2.7.11.13]
  Ager (126495194): receptor for advanced glycosylation end products [K19722]
  126496058: cytochrome b-245 heavy chain-like [K21421; EC 1.-.-.-]
  Padi4 (126508817): protein-arginine deiminase type-4 [K24669; EC 3.5.3.15]
